Organism: Lonicera japonica
Source: MapMan bin assignment (PLAZA 5.0)

Galacturonosyltransferase (8):
Lj4P132T30, Lju41C28T11, Lj4C45T3, Lj2P1201T33, Lj6P799T17, Lj4A782T83, Lj6P765T11, Lj1C21T5

Glucuronosyltransferase activities (7):
Lj2A1011T27, Lj4A55T43, Lj4A691T77, Lj4A849G55, Lj5C535T7, Lj7A365G40, Lj9C33T6

Xylosyltransferase activities (8):
Lj2A108G34, Lj4A155G86, Lj5A86T70, Lj7A81T14, Lj7A75T29, Lj8A588G22, Lj9A488T60, Lj4A81T71

MapMan bin: Cell wall organisation > hemicellulose > xylan > biosynthesis
Identifier: 21.2.2.1
Parent bin: Cell wall organisation > hemicellulose > xylan
Child terms with annotated genes: Cell wall organisation > hemicellulose > xylan > biosynthesis > galacturonosyltransferase (8); Cell wall organisation > hemicellulose > xylan > biosynthesis > glucuronosyltransferase activities (7); Cell wall organisation > hemicellulose > xylan > biosynthesis > xylosyltransferase activities (8)
